Organism: Staphylococcus argensis. Proteins placed by automatic annotation (unreviewed entries).

Member: N-acetylglucosaminyldiphosphoundecaprenol N-acetyl-beta-D-mannosaminyltransferase (EC 2.4.1.187). Genes: CD039_00730 (A0A2K4FDH2)
  UDP-N-acetyl-alpha-D-mannosamine + N-acetyl-alpha-D-glucosaminyl-di-trans,octa-cis-undecaprenyl diphosphate = N-acetyl-beta-D-mannosaminyl-(1->4)-N-acetyl-alpha-D-glucosaminyl di-trans,octa-cis-undecaprenyl diphosphate + UDP + H(+) [RHEA:16053]

Pathway: teichoic acid biosynthesis (cell wall biogenesis) in Staphylococcus argensis.
